Target: Utp3
Organism: Rattus norvegicus (translated from human by orthology)
Identifier: Q6AXX4
Protein name: Something about silencing protein 10

Regulation collected from pathway and interaction resources:
- A6J4J4 acts on Utp3 [SPIKE; PMID 17525332]
- A6JBL1 activates Utp3 [SIGNOR; PMID 28813493]
- Signalling regulators without a cited paper, each acts on Utp3: Aurkb [HPRD, PhosphoSite, iPTMnet]
- E2f4 regulates transcription of Utp3 [HTRIdb; PMID 17531812]
- Lef1 induces transcription of Utp3 [ExTRI, NTNU.Curated; PMID 21544627]
- Binding partners, no direction known: A6HRJ3 [HPRD, SPIKE; PMID 16169070]; Hap1 [HPRD, SPIKE; PMID 16169070]; Ptn [HPRD, SPIKE; PMID 16169070]